Organism: Mus musculus (translated from human by orthology)

Regulation collected from pathway and interaction resources:
Ar (Androgen receptor) regulates transcription of [this gene product] [HTRIdb; PMID 20610535]
Binding partners, no direction known: Prpf18 [HPRD, HuRI; PMID 11823439]; Prpf4 [HINT, HPRD, IntAct, Lit-BM-17, MPPI, SPIKE; PMID 12875835, 12907720, 16723661, 19615732, 28781166, 29997244, 30315277, 33961781, 38658629, 38778104, 9570313, 22365833, 16189514]; Xiap [HuRI, IntAct; PMID 27107012, 32296183]

Target: Ppih
Identifier: Q9D868
Protein name: Peptidyl-prolyl cis-trans isomerase H